Organism: Siphonobacter aquaeclarae. Proteins placed by automatic annotation (unreviewed entries).

Member: acyl phosphate:glycerol-3-phosphate acyltransferase (EC 2.3.1.275). Genes: plsY (SAMN04488090_4256, A0A1G9W597)
  an acyl phosphate + sn-glycerol 3-phosphate = a 1-acyl-sn-glycero-3-phosphate + phosphate [RHEA:34075]
Member: phosphate acyltransferase (EC 2.3.1.274). Genes: plsX (SAMN04488090_4557, A0A1G9X4Q3)
  a fatty acyl-[ACP] + phosphate = an acyl phosphate + holo-[ACP] [RHEA:42292]

Pathway: phospholipid metabolism (lipid metabolism) in Siphonobacter aquaeclarae.
